heme b biosynthesis I (aerobic)

Organism: Chromochloris zofingiensis
Source: CzofingiensisCyc enzyme list, placed on PMN pathways by enzyme name (computationally predicted pathway/genome database)

Identifier: HEME-BIOSYNTHESIS-II
Pathway class: Heme b Biosynthesis
Part of: superpathay of heme b biosynthesis from glutamate
Linked pathways: heme b -> protoheme + (2E,6E)-farnesyl diphosphate + H2O => ferroheme o + diphosphate; uroporphyrinogen-III -> tetrapyrrole biosynthesis I (from glutamate)
Evidence in the reference record: experimental

Summary (from the reference record of this pathway):
General background: Heme (protoheme, heme b) is an iron-containing prosthetic group found in many essential proteins including cytochromes and heme-containing globins. It is a porphyrin member of the cyclic tetrapyrroles. It is biosynthesized as protoheme, but different derivatives of protoheme can be formed that differ in modifications to the porphyrin ring, including how it is bound to the protein, such as for instance in heme o or heme d. The protoheme biosynthetic pathway shown here for plants is generally found in archae and some bacteria (including ECOLI) [PMID 13680202] [PMID 12177321] [PMID 16093570]. In all these organisms the tetrapyrrole biosynthesis pathway starts with glutamate (see tetrapyrrole biosynthesis I (from glutamate)). Plants biosynthesize heme and compounds derived from heme via glutamate for various biological functions such as photosynthetic and respiratory cytochromes (energy transduction), oxidases (catalase, peroxidase) employed for scavenging reactive oxygen species (ROS), hemoglobin including leghemoglobin (oxygen homeostasis) and cytochrome P450 for the production of specialized (secondary) metabolites [PMID 17416636]. There is a similar pathway for the biosynthesis of heme in E.coli and several other species of bacteria. However, it includes an enzyme, anaerobic coproporphyrinogen III oxidase (EC 1.3.99.22), that can catalyze the transition from coproporphyrinogen III to protoporphyrinogen IX without the need for molecular oxygen. This enzyme is found in many bacteria, but does not appear to be present in archaea or eukarya (the only reference for the enzyme in a eukaryote is in the organism Tetrahymena thermophila, but this finding is based on sequence analysis alone, and has not been verified biochemically) [PMID 12114526]. About the pathway: There are several branchpoints along the way from glutamate to heme that give rise to various other essential, structural related compounds of heme. One branch point at uroporphyrinogen-III leads to biosynthesis of siroheme (see siroheme biosynthesis), a heme-like prosthetic group that is found in only two but indispensable plant enzymes, sulfite and nitrite reductases [PMID 9006913]. A second branch point at protoporphyrin IX leads to biosynthesis of chlorophyll in plants (see 3,8-divinyl-chlorophyllide a biosynthesis I (aerobic, light-dependent)) and bacteriochlorophyll in photosynthetic bacteria. Two enzymes at that branchpoint, i.e. ferrochelatase [PMID 17416636] and Mg-chelatase decide whether protoporphyrin IX is channeled towards Mg-containing chlorophyllides or Fe-containing hemes. The two ferrochelatases (FC1 and FC2) found in Arabidopsis thaliana have been identified and characterized. The difference in expression pattern and localization between the two ferrochelatases has been interpreted as a division of the corresponding function. FC1 has been shown to be co-expressed with the entry enzyme of the tetrapyrrole biosynthesis I (from glutamate), i.e. glutamyl-tRNA reductase (HEMA2) and is involved under normal conditions in heme biosynthesis in non-photosynthetic tissues. However, under oxidative stress, FC1 together with HEMA2 is induced in photosynthetic tissues and contributes to heme supply for defensive hemoproteins such as cytochrome P450's. The other cooperative pair, i.e. FC2 and HEMA1 is involved under normal conditions in heme biosynthesis in photosynthetic tissues [PMID 17416636]. Two more enzymes involved in the heme biosynthesis have been characterized in Arabidopsis thaliana so far. Coproporphyrinogen III oxidase, which forms protoporphyrinogen IX by oxidative decarboxylation and protoporphyrinogen oxidase generating protoporphyrin IX the aforementioned branchpoint compound of the pathway [PMID 8982084].

Reactions in order:
1. uroporphyrinogen-III + 4 H+ => coproporphyrinogen III + 4 CO2 (EC 4.1.1.37; UROGENDECARBOX-RXN)
   enzyme: uroporphyrinogen decarboxylase, encoded by Cz14g23190, UNPLg00178, UNPLg00179, Cz16g13070
2. coproporphyrinogen III + dioxygen + 2 H+ => protoporphyrinogen IX + 2 CO2 + 2 H2O (EC 1.3.3.3; RXN0-1461)
   enzyme: coproporphyrinogen III oxidase, encoded by Cz18g10090, Cz06g22110
3. protoporphyrinogen IX + 3 dioxygen => protoporphyrin IX + 3 hydrogen peroxide (EC 1.3.3.4; PROTOPORGENOXI-RXN)
   enzyme: protoporphyrinogen oxidase, encoded by Cz02g42010
4. protoporphyrin IX + Fe2+ => protoheme + 2 H+ (EC 4.98.1.1; PROTOHEMEFERROCHELAT-RXN; location: periplasm (sensu Gram-negative Bacteria), cytosol)
   enzyme: ferrochelatase, encoded by Cz16g21260

Genes (8): Cz14g23190, UNPLg00178, UNPLg00179, Cz16g13070, Cz18g10090, Cz06g22110, Cz02g42010, Cz16g21260
